A KEGG organism pathway
Organism: Symmachiella dynata (Prokaryotes > Bacteria > Planctomycetota > Symmachiella)
Projected from a reference pathway through KEGG orthologs, so not all of it need apply to this organism.

[Genes]
pucG (Mal52_08520): Purine catabolism protein PucG [K00830; EC 2.6.1.44, 2.6.1.45, 2.6.1.51]
lcfB_1 (Mal52_03930): Long-chain-fatty-acid--CoA ligase [K01897; EC 6.2.1.3]
lcfB_2 (Mal52_40870): Long-chain-fatty-acid--CoA ligase [K01897; EC 6.2.1.3]
Mal52_47120: Long-chain-fatty-acid--CoA ligase FadD15 [K01897; EC 6.2.1.3]
lcfB_5 (Mal52_55250): Long-chain-fatty-acid--CoA ligase [K01897; EC 6.2.1.3]
katA (Mal52_55350): catalase [K03781; EC 1.11.1.6]
sodA (Mal52_54710): superoxide dismutase, Fe-Mn family [K04564; EC 1.15.1.1]

The pathway described above: Peroxisome - Symmachiella dynata
KEGG pathway sdyn04146
Class: Cellular Processes > Transport and catabolism

Peroxisomes are essential organelles that play a key role in redox signalling and lipid homeostasis. They contribute to many crucial metabolic processes such as fatty acid oxidation, biosynthesis of ether lipids and free radical detoxification. The biogenesis of peroxisomes starts with the early peroxins PEX3, PEX16 and PEX19 and proceeds via several steps. The import of membrane proteins into peroxisomes needs PEX19 for recognition, targeting and insertion via docking at PEX3. Matrix proteins in the cytosol are recognized by peroxisomal targeting signals (PTS) and transported to the docking complex at the peroxisomal membrane. Peroxisomes' deficiencies lead to severe and often fatal inherited peroxisomal disorders (PD). PDs are usually classified in two groups. The first group is disorders of peroxisome biogenesis which include Zellweger syndrome, and the second group is single peroxisomal enzyme deficiencies.
